Diras2
Organism: Mus musculus (translated from human by orthology)
Evidence: text mining, prediction, high-throughput screens or automatic expansion of pathway diagrams; not curated as such by hand
Identifier: Q5PR73
Protein name: GTP-binding protein Di-Ras2

Text-mined or predicted regulation:
- Transcription factors without a cited paper, each regulates transcription of Diras2: Clock [ReMap, DoRothEA confidence D]; Ctcf, Fos, Foxa1, Gata2, Gata3, Hnf4a, Prdm14, Tfap2c, Tp53 [PAZAR, DoRothEA confidence D]; Znf263 [ENCODE-proximal]